GSMUA_Achr7G04720_001 targets
Musa acuminata, PlantRegMap

Method: promoter scan with the factor's binding motif, no further support

Genes with the motif in their promoter (127):
GSMUA_Achr9G05890_001, GSMUA_Achr6G25600_001, GSMUA_Achr6G34150_001, GSMUA_Achr9G15980_001, GSMUA_Achr9G03010_001, GSMUA_Achr10G01160_001, GSMUA_Achr3G29320_001, GSMUA_AchrUn_randomG01410_001, GSMUA_Achr2G02180_001, GSMUA_Achr8G03550_001, GSMUA_Achr3G22460_001, GSMUA_Achr7G24760_001, GSMUA_Achr11G17020_001, GSMUA_Achr3G27430_001, GSMUA_Achr2G07060_001, GSMUA_Achr3G22660_001, GSMUA_Achr5G11470_001, GSMUA_Achr7G09890_001, GSMUA_AchrUn_randomG02490_001, GSMUA_Achr3G13260_001, GSMUA_Achr7G06240_001, GSMUA_Achr6G11940_001, GSMUA_Achr10G03470_001, GSMUA_Achr9G17630_001, GSMUA_Achr6G02260_001,
GSMUA_Achr1G07180_001, GSMUA_Achr7G14020_001, GSMUA_Achr5G26230_001, GSMUA_Achr6G07220_001, GSMUA_Achr5G12880_001, GSMUA_Achr7G09900_001, GSMUA_Achr10G23310_001, GSMUA_Achr9G23480_001, GSMUA_Achr8G17910_001, GSMUA_Achr10G26660_001, GSMUA_Achr1G02050_001, GSMUA_Achr6G07800_001, GSMUA_Achr7G04720_001, GSMUA_Achr2G15150_001, GSMUA_Achr6G36240_001, GSMUA_Achr5G08030_001, GSMUA_Achr3G26840_001, GSMUA_Achr3G22650_001, GSMUA_Achr6G17260_001, GSMUA_Achr6G08850_001, GSMUA_Achr11G10970_001, GSMUA_Achr3G30370_001, GSMUA_Achr9G12030_001, GSMUA_Achr11G06510_001, GSMUA_Achr3G23340_001,
GSMUA_Achr9G27030_001, GSMUA_Achr5G17220_001, GSMUA_Achr3G21880_001, GSMUA_Achr8G17410_001, GSMUA_Achr8G11920_001, GSMUA_Achr6G12010_001, GSMUA_AchrUn_randomG22670_001, GSMUA_Achr6G13710_001, GSMUA_Achr8G15820_001, GSMUA_Achr5G00470_001, GSMUA_Achr7G23180_001, GSMUA_Achr1G02620_001, GSMUA_Achr1G13980_001, GSMUA_Achr11G12610_001, GSMUA_Achr7G20380_001, GSMUA_Achr11G22760_001, GSMUA_Achr6G34140_001, GSMUA_Achr9G13650_001, GSMUA_Achr3G12960_001, GSMUA_AchrUn_randomG20100_001, GSMUA_Achr7G04232_001, GSMUA_Achr7G22630_001, GSMUA_Achr3G08770_001, GSMUA_Achr4G16210_001, GSMUA_Achr4G24820_001,
GSMUA_Achr4G23410_001, GSMUA_Achr8G08720_001, GSMUA_Achr6G07210_001, GSMUA_Achr5G17520_001, GSMUA_Achr9G14360_001, GSMUA_Achr5G12750_001, GSMUA_Achr7G14030_001, GSMUA_Achr5G04100_001, GSMUA_Achr1G20690_001, GSMUA_Achr3G30260_001, GSMUA_Achr9G18130_001, GSMUA_Achr9G02490_001, GSMUA_AchrUn_randomG21660_001, GSMUA_Achr11G18900_001, GSMUA_Achr3G31630_001, GSMUA_Achr9G26170_001, GSMUA_Achr5G25660_001, GSMUA_Achr1G12160_001, GSMUA_Achr4G02390_001, GSMUA_Achr10G26620_001, GSMUA_Achr8G19650_001, GSMUA_Achr3G04950_001, GSMUA_Achr11G13790_001, GSMUA_Achr11G19720_001, GSMUA_Achr7G03470_001,
GSMUA_AchrUn_randomG15110_001, GSMUA_Achr1G20520_001, GSMUA_AchrUn_randomG27300_001, GSMUA_Achr8G30260_001, GSMUA_Achr8G28170_001, GSMUA_Achr5G12590_001, GSMUA_Achr2G11820_001, GSMUA_Achr10G15750_001, GSMUA_Achr1G12430_001, GSMUA_Achr2G20360_001, GSMUA_Achr11G03990_001, GSMUA_Achr10G00760_001, GSMUA_Achr11G05520_001, GSMUA_Achr6G27640_001, GSMUA_Achr11G13540_001, GSMUA_Achr9G03600_001, GSMUA_Achr5G13260_001, GSMUA_Achr3G24180_001, GSMUA_Achr6G35020_001, GSMUA_Achr1G27620_001, GSMUA_Achr6G11950_001, GSMUA_Achr11G21820_001, GSMUA_AchrUn_randomG10020_001, GSMUA_AchrUn_randomG18110_001, GSMUA_Achr6G10910_001,
GSMUA_Achr10G29950_001, GSMUA_Achr3G02700_001
